D-glucarate degradation in Blastococcus saxobsidens DD2

Class: Carbohydrate acid metabolism. Proteins placed by automatic annotation (unreviewed entries).

Sub-pathway: 2,5-dioxopentanoate from D-glucarate
Step 2 of 2: 5-dehydro-4-deoxyglucarate dehydratase (EC 4.2.1.41). Genes: kdgD (BLASA_1679, H6RN52)
  5-dehydro-4-deoxy-D-glucarate + H(+) = 2,5-dioxopentanoate + CO2 + H2O [RHEA:24608]
